Dclk1
Organism: Rattus norvegicus (translated from human by orthology)
Evidence: text mining, prediction, high-throughput screens or automatic expansion of pathway diagrams; not curated as such by hand
Identifier: A0A8I5ZWQ8

Text-mined or predicted regulation:
1. Cdk2 acts on Dclk1 [NetworKIN; PMID 17570479]
2. Csnk1g2 acts on Dclk1 [NetworKIN; PMID 17570479]
3. Gsk3b acts on Dclk1 [NetworKIN; PMID 17570479]
4. Mapk8 acts on Dclk1 [NetworKIN; PMID 17570479]
5. Prkacb acts on Dclk1 [NetworKIN; PMID 17570479]
6. Rps6ka3 acts on Dclk1 [NetworKIN; PMID 17570479]
7. A0A0G2JSI8 regulates transcription of Dclk1 [HTRIdb, ReMap, DoRothEA confidence D; PMID 20610535]
8. Tp53 (Cellular tumor antigen p53) induces transcription of Dclk1 [ExTRI; PMID 20856855]
9. Transcription factors without a cited paper, each regulates transcription of Dclk1: A0A8I5ZMQ8 [ENCODE-distal, PAZAR, DoRothEA confidence D]; A0A8I6ADX8, Twist1 [ARACNe-GTEx, ReMap, DoRothEA confidence C]; A6HB98, A6IHU9, A6ILF7, Arnt, B0BMU5, Eomes, Esr2, Ncoa2, Ncoa3, Pdx1, Pou4f2, Runx2, Smad4, Tead4 [ReMap, DoRothEA confidence D]; E2f2 [RegNetwork, TRED, DoRothEA confidence D]; Ep300 [ENCODE-distal]; Esr1, Gata2, Mitf, Prdm14, Runx1, Tfap2c [PAZAR, DoRothEA confidence D]; Foxa1, Gata3 [PAZAR, ReMap, DoRothEA confidence B]; Otx2 [JASPAR, ReMap, DoRothEA confidence C]